Cysteine and methionine metabolism - Corynebacterium freiburgense
KEGG pathway cfg00270
Organism: Corynebacterium freiburgense (Prokaryotes > Bacteria > Actinomycetota > Corynebacterium)
Derived from the reference map by orthology, which does not show that the pathway is active here.
Class: Metabolism > Amino acid metabolism

## Methionine biosynthesis, aspartate => homoserine => methionine (module M00017, complete in this genome)
1) L-Aspartate => 4-Phospho-L-aspartate. ATP + L-Aspartate <=> ADP + 4-Phospho-L-aspartate (R00480, EC 2.7.2.4). Catalysed by aspartate kinase: lysC (CFREI_00655).
2) 4-Phospho-L-aspartate => L-Aspartate 4-semialdehyde. L-Aspartate 4-semialdehyde + Orthophosphate + NADP+ <=> 4-Phospho-L-aspartate + NADPH + H+ (R02291, EC 1.2.1.11). Catalysed by aspartate-semialdehyde dehydrogenase: asd (CFREI_00670).
3) L-Aspartate 4-semialdehyde <=> L-Homoserine. L-Homoserine + NAD+ <=> L-Aspartate 4-semialdehyde + NADH + H+ (R01773, EC 1.1.1.3). Catalysed by homoserine dehydrogenase: hom (CFREI_05250). Alternatively: L-Homoserine + NADP+ <=> L-Aspartate 4-semialdehyde + NADPH + H+ (R01775, EC 1.1.1.3). Catalysed by homoserine dehydrogenase: hom.
4) L-Homoserine <=> O-Succinyl-L-homoserine. Succinyl-CoA + L-Homoserine <=> CoA + O-Succinyl-L-homoserine (R01777, EC 2.3.1.46). Catalysed by homoserine O-acetyltransferase/O-succinyltransferase: metX (CFREI_02435).
5) O-Succinyl-L-homoserine => L-Cystathionine. O-Succinyl-L-homoserine + L-Cysteine <=> L-Cystathionine + Succinate (R03260, EC 2.5.1.48). Catalysed by cystathionine gamma-synthase: metB (CFREI_10825).
6) From the product of step 3: L-Homoserine => O-Phospho-L-homoserine. ATP + L-Homoserine <=> ADP + O-Phospho-L-homoserine (R01771, EC 2.7.1.39). Catalysed by homoserine kinase: thrB2 (CFREI_05255).
7) O-Phospho-L-homoserine => L-Cystathionine. Reaction R13363. No gene is listed for this step.
8) L-Cystathionine => L-Homocysteine. L-Cystathionine + H2O <=> L-Homocysteine + Ammonia + Pyruvate (R01286, EC 4.4.1.13). Catalysed by cysteine-S-conjugate beta-lyase: patB (CFREI_10270).
9) L-Homocysteine => L-Methionine. 5-Methyltetrahydrofolate + L-Homocysteine <=> Tetrahydrofolate + L-Methionine (R00946, EC 2.1.1.13). Catalysed by 5-methyltetrahydrofolate--homocysteine methyltransferase: metH (CFREI_06850).

## Cysteine biosynthesis, serine => cysteine (module M00021, complete in this genome)
1) L-Serine <=> O-Acetyl-L-serine. L-Serine + Acetyl-CoA <=> O-Acetyl-L-serine + CoA (R00586, EC 2.3.1.30). Catalysed by serine O-acetyltransferase: cysE (CFREI_11445).
2) O-Acetyl-L-serine + Hydrogen sulfide => L-Cysteine. O-Acetyl-L-serine + Hydrogen sulfide <=> L-Cysteine + Acetate (R00897, EC 2.5.1.47). Catalysed by cysteine synthase: cysK1 (CFREI_11440).

## Methionine degradation (module M00035, partly present)
1) L-Methionine => S-Adenosyl-L-methionine. Orthophosphate + Diphosphate + S-Adenosyl-L-methionine <=> ATP + L-Methionine + H2O (R00177, EC 2.5.1.6). Catalysed by S-adenosylmethionine synthetase: metK (CFREI_07450).
2) S-Adenosyl-L-methionine => S-Adenosyl-L-homocysteine. Reaction R04858. No gene is listed for this step.
3) S-Adenosyl-L-homocysteine => L-Homocysteine. S-Adenosyl-L-homocysteine + H2O <=> Adenosine + L-Homocysteine (R00192, EC 3.13.2.1). Catalysed by adenosylhomocysteinase: ahcY (CFREI_03040).
4) L-Serine + L-Homocysteine => L-Cystathionine. Reaction R01290. No gene is listed for this step.

## Further reactions
- S-Adenosylmethioninamine => 5'-Methylthioadenosine. S-Adenosylmethioninamine + Putrescine <=> 5'-Methylthioadenosine + Spermidine (R01920, EC 2.5.1.16). Catalysed by spermidine synthase: speE (CFREI_04975).
- 5'-Methylthioadenosine => 5-Methylthio-D-ribose. 5'-Methylthioadenosine + H2O <=> Adenine + 5-Methylthio-D-ribose (R01401, EC 3.2.2.9). Catalysed by adenosylhomocysteine nucleosidase: mtnN (CFREI_12640).
- 5'-Methylthioadenosine => S-Methyl-5-thio-D-ribose 1-phosphate. 5'-Methylthioadenosine + Orthophosphate <=> Adenine + S-Methyl-5-thio-D-ribose 1-phosphate (R01402, EC 2.4.2.28). Catalysed by purine-nucleoside/S-methyl-5'-thioadenosine phosphorylase / adenosine deaminase: yfiH (CFREI_09375).
- S-Adenosyl-L-homocysteine => S-Ribosyl-L-homocysteine. S-Adenosyl-L-homocysteine + H2O <=> S-Ribosyl-L-homocysteine + Adenine (R00194, EC 3.2.2.9). Catalysed by adenosylhomocysteine nucleosidase: mtnN.
- Methanethiol => L-Methionine. O-Acetyl-L-homoserine + Methanethiol <=> L-Methionine + Acetate (R00651, EC 2.5.1.49). Catalysed by O-acetylhomoserine (thiol)-lyase: metZ (CFREI_02470).
- L-Homoserine => O-Acetyl-L-homoserine. Acetyl-CoA + L-Homoserine <=> CoA + O-Acetyl-L-homoserine (R01776, EC 2.3.1.31). Catalysed by homoserine O-acetyltransferase/O-succinyltransferase: metX.
- O-Acetyl-L-homoserine => L-Homocysteine. O-Acetyl-L-homoserine + Hydrogen sulfide <=> L-Homocysteine + Acetate (R01287, EC 2.5.1.49). Catalysed by O-acetylhomoserine (thiol)-lyase: metZ.
- O-Acetyl-L-homoserine => L-Homocysteine. O-Acetyl-L-homoserine + Thiosulfate + Thioredoxin + H+ <=> L-Homocysteine + Sulfite + Thioredoxin disulfide + Acetate (R02026). Catalysed by cystathionine gamma-synthase: metB; O-acetylhomoserine (thiol)-lyase: metZ.
- O-Acetyl-L-homoserine => L-Cystathionine. O-Acetyl-L-homoserine + L-Cysteine <=> L-Cystathionine + Acetate (R03217, EC 2.5.1.48). Catalysed by cystathionine gamma-synthase: metB.
- O-Succinyl-L-homoserine => 2-Oxobutanoate. O-Succinyl-L-homoserine + H2O <=> 2-Oxobutanoate + Succinate + Ammonia (R00999, EC 2.5.1.48). Catalysed by cystathionine gamma-synthase: metB.
- 2-Oxobutanoate <=> (S)-2-Aminobutanoate. (S)-2-Aminobutanoate + 2-Oxoglutarate <=> 2-Oxobutanoate + L-Glutamate (R10991, EC 2.6.1.42). Catalysed by branched-chain amino acid aminotransferase: ilvE (CFREI_09610).
- O-Succinyl-L-homoserine => L-Homocysteine. O-Succinyl-L-homoserine + Hydrogen sulfide <=> L-Homocysteine + Succinate (R01288, EC 2.5.1.48). Catalysed by cystathionine gamma-synthase: metB.
- L-Cysteine <=> Pyruvate. L-Cysteine + H2O <=> Hydrogen sulfide + Pyruvate + Ammonia (R00782, EC 4.4.1.13). Catalysed by cysteine-S-conjugate beta-lyase: patB.
- Mercaptopyruvate => 3-Mercaptolactate. 3-Mercaptolactate + NAD+ <=> Mercaptopyruvate + NADH + H+ (R03104, EC 1.1.1.27). Catalysed by L-lactate dehydrogenase: ldhA (CFREI_13160).
- Mercaptopyruvate => Pyruvate. Mercaptopyruvate + Thioredoxin <=> Hydrogen sulfide + Pyruvate + Thioredoxin disulfide (R03105, EC 2.8.1.2). Catalysed by thiosulfate/3-mercaptopyruvate sulfurtransferase: sseA1 (CFREI_02630), sseA2 (CFREI_06315).
- L-Cystine => Thiocysteine. L-Cystine + H2O <=> Pyruvate + Ammonia + Thiocysteine (R02408, EC 4.4.1.13). Catalysed by cysteine-S-conjugate beta-lyase: patB.
- O-Phospho-L-serine <=> 3-Phosphonooxypyruvate. O-Phospho-L-serine + 2-Oxoglutarate <=> 3-Phosphonooxypyruvate + L-Glutamate (R04173, EC 2.6.1.52). Catalysed by phosphoserine aminotransferase: serC (CFREI_03625).
- 3-Phosphonooxypyruvate <=> 3-Phospho-D-glycerate. 3-Phospho-D-glycerate + NAD+ <=> 3-Phosphonooxypyruvate + NADH + H+ (R01513, EC 1.1.1.95). Catalysed by D-3-phosphoglycerate dehydrogenase / 2-oxoglutarate reductase: serA (CFREI_05750).
- O-Phospho-L-serine => L-Cysteine. O-Phospho-L-serine + Hydrogen sulfide <=> L-Cysteine + Orthophosphate (R07274, EC 2.5.1.47). Catalysed by cysteine synthase: cysK1.
- (2R)-3-Sulfolactate <=> 3-Sulfopyruvate. (2R)-3-Sulfolactate + NAD+ <=> 3-Sulfopyruvate + NADH + H+ (R07136, EC 1.1.1.37). Catalysed by malate dehydrogenase: mdh (CFREI_10660).

## Modules complete in this genome
- Cysteine biosynthesis, serine => cysteine (M00021)
- Methionine biosynthesis, aspartate => homoserine => methionine (M00017)
